Pathway: Glycosphingolipid biosynthesis - ganglio series - Yarrowia lipolytica
KEGG pathway yli00604
Organism: Yarrowia lipolytica (Eukaryotes > Fungi > Ascomycetes > Dipodascomycetes)
Genes are placed on KEGG's reference pathway by orthology. The organism may not use every step.
Class: Metabolism > Glycan biosynthesis and metabolism

[Genes]
YALI0E26983g: YALI0E26983p [K03372; EC 2.3.1.-]
